Organism: Arabidopsis thaliana
Source: MapMan bin assignment (MapMan store resource 532)

Genes assigned to this bin (1):
- AT4G29960 (uncharacterized protein)

MapMan bin: Protein homeostasis > ubiquitin-proteasome system > membrane-associated protein degradation > ER-associated protein degradation (ERAD) > HRD1 E3 ubiquitin ligase complex > associated plant-specific component EBS7
Identifier: 19.2.4.2.1.5
Parent bin: Protein homeostasis > ubiquitin-proteasome system > membrane-associated protein degradation > ER-associated protein degradation (ERAD) > HRD1 E3 ubiquitin ligase complex
